Organism: Triticum turgidum
Source: MapMan bin assignment (PLAZA 5.0)

Genes assigned to this bin (2):
- TRITD3Av1G000900
- TRITD3Bv1G006230

MapMan bin: Photosynthesis > calvin cycle > fructose 1,6-bisphosphate aldolase
Identifier: 1.2.5
Parent bin: Photosynthesis > calvin cycle
